# Protein homeostasis > proteolysis > serine-type peptidase activities > chloroplast Clp-type protease complex > chaperone component ClpD

Organism: Magnolia biondii
Source: MapMan bin assignment (PLAZA 5.0)

Genes assigned to this bin (1):
- MBI07_g11067_MAGBIO

Identifier: 19.4.2.9.5
Parent bin: Protein homeostasis > proteolysis > serine-type peptidase activities > chloroplast Clp-type protease complex
